Pathway: Insect hormone biosynthesis - Homalodisca vitripennis (glassy-winged sharpshooter)
KEGG pathway hvi00981
Organism: Homalodisca vitripennis (glassy-winged sharpshooter) (Eukaryotes > Animals > Insects > other Insecta)
Derived from the reference map by orthology, which does not show that the pathway is active here.
Class: Metabolism > Metabolism of terpenoids and polyketides

[Juvenile hormone biosynthesis, insects, farnesyl-PP => juvenile hormone III (module M01047, partly present)]
(1) trans,trans-Farnesyl diphosphate => (2E,6E)-Farnesol. Reaction R08144. No gene is listed for this step.
(2) (2E,6E)-Farnesol => 2-trans,6-trans-Farnesal. (2E,6E)-Farnesol + NADP+ <=> 2-trans,6-trans-Farnesal + NADPH + H+ (R03264, EC 1.1.1.216). Catalysed by NADP+-dependent farnesol dehydrogenase: 124353849, 124354409, 124355585, 124357988, 124362279, 124362280, 124362314, 124362317, 124362318, 124362319, 124363314, 124363315.
(3) 2-trans,6-trans-Farnesal => Farnesoic acid. 2-trans,6-trans-Farnesal + NAD+ + H2O <=> Farnesoic acid + NADH + H+ (R08146, EC 1.2.1.3). Catalysed by aldehyde dehydrogenase (NAD+): Aldh (124359181), 124359182.
(4) Farnesoic acid => Methyl farnesoate. Farnesoic acid + S-Adenosyl-L-methionine <=> Methyl farnesoate + S-Adenosyl-L-homocysteine (R08147, EC 2.1.1.325). Catalysed by juvenile hormone-III synthase: 124356647, 124358885, 124359377, 124366423, 124374939.
(5) Methyl farnesoate => Juvenile hormone III. Methyl farnesoate + [Reduced NADPH---hemoprotein reductase] + Oxygen <=> Juvenile hormone III + [Oxidized NADPH---hemoprotein reductase] + H2O (R08148, EC 1.14.14.127). Catalysed by methyl farnesoate epoxidase / farnesoate epoxidase: 124354873, 124354874, 124354875, 124354880, 124355845, 124363098.
(6) From the product of step 3: Farnesoic acid => Juvenile hormone III acid. Farnesoic acid + [Reduced NADPH---hemoprotein reductase] + Oxygen <=> Juvenile hormone III acid + [Oxidized NADPH---hemoprotein reductase] + H2O (R10925, EC 1.14.14.128). Catalysed by methyl farnesoate epoxidase / farnesoate epoxidase: 124354873, 124354874, 124354875, 124354880, 124355845, 124363098.
(7) Juvenile hormone III acid => Juvenile hormone III. Juvenile hormone III acid + S-Adenosyl-L-methionine <=> Juvenile hormone III + S-Adenosyl-L-homocysteine (R08151, EC 2.1.1.325). Catalysed by juvenile hormone-III synthase: 124356647, 124358885, 124359377, 124366423, 124374939.

[Molting hormone biosynthesis, insects, 2,22,25-trideoxyecdysone => ecdysone => 20-hydroxyecdysone (module M01013, partly present)]
(1) 2,22,25-Trideoxyecdysone <=> 2,22-Dideoxyecdysone (R08133, EC 1.14.-.-). Catalysed by ecdysteroid 25-hydroxylase: phtm (124367320).
(2) 2,22-Dideoxyecdysone => 2-Deoxyecdysone. 2,22-Dideoxyecdysone + Oxygen + 2 Reduced adrenal ferredoxin + 2 H+ <=> 2-Deoxyecdysone + 2 Oxidized adrenal ferredoxin + H2O (R08134, EC 1.14.15.44). Catalysed by 3-dehydro-2,22-dideoxyecdysone 22-hydroxylase: dib (124357634).
(3) 2-Deoxyecdysone => Ecdysone. Reaction R08135. No gene is listed for this step.
(4) Ecdysone => 20-Hydroxyecdysone. Ecdysone + Reduced acceptor + Oxygen <=> 20-Hydroxyecdysone + Acceptor + H2O (R02374, EC 1.14.99.22). Catalysed by ecdysone 20-monooxygenase: shd (124360224).

[Further reactions]
Juvenile hormone III => Juvenile hormone III acid. Juvenile hormone III + H2O <=> Juvenile hormone III acid + Methanol (R08149, EC 3.1.1.59). Catalysed by juvenile-hormone esterase: 124366927, 124367584.
Juvenile hormone III acid => (10S)-Juvenile hormone III acid diol. Juvenile hormone III acid + H2O <=> (10S)-Juvenile hormone III acid diol (R08152). Catalysed by juvenile hormone epoxide hydrolase: 124362967, 124372783.
Juvenile hormone III => (10S)-Juvenile hormone III diol. Juvenile hormone III + H2O <=> (10S)-Juvenile hormone III diol (R08153). Catalysed by juvenile hormone epoxide hydrolase: 124362967, 124372783.
(10S)-Juvenile hormone III diol => (10S)-Juvenile hormone III acid diol. (10S)-Juvenile hormone III diol + H2O <=> (10S)-Juvenile hormone III acid diol + Methanol (R08150, EC 3.1.1.59). Catalysed by juvenile-hormone esterase: 124366927, 124367584.
20-Hydroxyecdysone <=> 20,26-Dihydroxyecdysone (R08143, EC 1.14.-.-). Catalysed by 26-hydroxylase: Cyp18a1 (124367321).
Cholesterol => 7-Dehydrocholesterol. Cholesterol + Oxygen + NADH + H+ <=> 7-Dehydrocholesterol + NAD+ + 2 H2O (R11007, EC 1.14.19.21). Catalysed by cholesterol 7-desaturase: 124356117.
7-Dehydrocholesterol <=> 14alpha-Hydroxy-5beta-cholest-7-ene-3,6-dione (R08132). Catalysed by cytochrome P450 family 307 subfamily A: 124353040, 124363819.
14alpha-Hydroxy-5beta-cholest-7-ene-3,6-dione <=> 2,22-Dideoxy-3-dehydroecdysone (R08136, EC 1.14.-.-). Catalysed by ecdysteroid 25-hydroxylase: phtm.
2,22-Dideoxy-3-dehydroecdysone => 3-Dehydro-2-deoxyecdysone. 2,22-Dideoxy-3-dehydroecdysone + Oxygen + 2 Reduced adrenal ferredoxin + 2 H+ <=> 3-Dehydro-2-deoxyecdysone + 2 Oxidized adrenal ferredoxin + H2O (R08138, EC 1.14.15.44). Catalysed by 3-dehydro-2,22-dideoxyecdysone 22-hydroxylase: dib.
Cholesterol => 7-Dehydrocholesterol. Cholesterol + Oxygen + NADPH + H+ <=> 7-Dehydrocholesterol + NADP+ + 2 H2O (R11008, EC 1.14.19.21). Catalysed by cholesterol 7-desaturase: 124356117.
